Pathway: Butanoate metabolism - Desulfocurvibacter africanus subsp. africanus
KEGG pathway daf00650
Organism: Desulfocurvibacter africanus subsp. africanus (Prokaryotes > Bacteria > Thermodesulfobacteriota > Desulfocurvibacter)
Derived from the reference map by orthology, which does not show that the pathway is active here.
Only part of this genome's gene assignments is listed here.
Class: Metabolism > Carbohydrate metabolism

Reactions:
* Succinate <=> Fumarate. Quinone + Succinate <=> Hydroquinone + Fumarate (R02164, EC 1.3.5.1). Catalysed by succinate dehydrogenase flavoprotein subunit: Desaf_1687.
* Pyruvate => Acetyl-CoA. 2 Reduced ferredoxin + Acetyl-CoA + CO2 + 2 H+ <=> 2 Oxidized ferredoxin + Pyruvate + CoA (R01196, EC 1.2.7.1, 1.2.7.11). Catalysed by 2-oxoglutarate/2-oxoacid ferredoxin oxidoreductase subunit alpha: Desaf_1086, Desaf_3716; 2-oxoglutarate/2-oxoacid ferredoxin oxidoreductase subunit beta: Desaf_1087, Desaf_3715; pyruvate-ferredoxin/flavodoxin oxidoreductase: Desaf_2186.
